Organism: Acidisphaera rubrifaciens HS-AP3. Proteins placed by automatic annotation (unreviewed entries).

Sub-pathway: CO(2) and NH(3) from urea (urease route)
Step 1 of 1: urease (EC 3.5.1.5). Genes: ureC (Asru_0492_01, A0A0D6P891), ureA (Asru_0854_02, A0A0D6P9J8), Asru_0787_02 (A0A0D6P9M5), ureC (Asru_0854_04, A0A0D6P9U2), ureB (Asru_0854_03, A0A0D6PAP5)
  urea + 2 H2O + H(+) = hydrogencarbonate + 2 NH4(+) [RHEA:20557]

Pathway: urea degradation (nitrogen metabolism) in Acidisphaera rubrifaciens HS-AP3.
